# Terpenoid backbone biosynthesis - Corynebacterium diphtheriae HC03
KEGG pathway cdr00900
Organism: Corynebacterium diphtheriae HC03 (Prokaryotes > Bacteria > Actinomycetota > Corynebacterium)
Genes are placed on KEGG's reference pathway by orthology. The organism may not use every step.
Class: Metabolism > Metabolism of terpenoids and polyketides

Terpenoids, also known as isoprenoids, are a large class of natural products consisting of isoprene (C5) units. There are two biosynthetic pathways, the mevalonate pathway and the non-mevalonate pathway or the MEP/DOXP pathway, for the terpenoid building blocks: isopentenyl diphosphate (IPP) and dimethylallyl diphosphate (DMAPP). The action of prenyltransferases then generates higher-order building blocks: geranyl diphosphate (GPP), farsenyl diphosphate (FPP), and geranylgeranyl diphosphate (GGPP), which are the precursors of monoterpenoids (C10), sesquiterpenoids (C15), and diterpenoids (C20), respectively. Condensation of these building blocks gives rise to the precursors of sterols (C30) and carotenoids (C40). The MEP/DOXP pathway is absent in higher animals and fungi, but in green plants the MEP/DOXP and mevalonate pathways co-exist in separate cellular compartments. The MEP/DOXP pathway, operating in the plastids, is responsible for the formation of essential oil monoterpenes and linalyl acetate, some sesquiterpenes, diterpenes, and carotenoids and phytol. The mevalonate pathway, operating in the cytosol, gives rise to triterpenes, sterols, and most sesquiterpenes.

## C5 isoprenoid biosynthesis, non-mevalonate pathway (module M00096, complete in this genome)
1. D-Glyceraldehyde 3-phosphate + Pyruvate <=> 1-Deoxy-D-xylulose 5-phosphate. Pyruvate + D-Glyceraldehyde 3-phosphate <=> 1-Deoxy-D-xylulose 5-phosphate + CO2 (R05636, EC 2.2.1.7). Catalysed by 1-deoxy-D-xylulose-5-phosphate synthase: dxs (CDHC03_1319).
2. 1-Deoxy-D-xylulose 5-phosphate => 2-C-Methyl-D-erythritol 4-phosphate. 2-C-Methyl-D-erythritol 4-phosphate + NADP+ <=> 1-Deoxy-D-xylulose 5-phosphate + NADPH + H+ (R05688, EC 1.1.1.267). Catalysed by 1-deoxy-D-xylulose-5-phosphate reductoisomerase: ispC (CDHC03_1421).
3. 2-C-Methyl-D-erythritol 4-phosphate => 4-(Cytidine 5'-diphospho)-2-C-methyl-D-erythritol. 2-C-Methyl-D-erythritol 4-phosphate + CTP <=> 4-(Cytidine 5'-diphospho)-2-C-methyl-D-erythritol + Diphosphate (R05633, EC 2.7.7.60). Catalysed by 2-C-methyl-D-erythritol 4-phosphate cytidylyltransferase: ispD (CDHC03_1834).
4. 4-(Cytidine 5'-diphospho)-2-C-methyl-D-erythritol => 2-Phospho-4-(cytidine 5'-diphospho)-2-C-methyl-D-erythritol. 4-(Cytidine 5'-diphospho)-2-C-methyl-D-erythritol + ATP <=> 2-Phospho-4-(cytidine 5'-diphospho)-2-C-methyl-D-erythritol + ADP (R05634, EC 2.7.1.148). Catalysed by 4-diphosphocytidyl-2-C-methyl-D-erythritol kinase: ispE (CDHC03_0787).
5. 2-Phospho-4-(cytidine 5'-diphospho)-2-C-methyl-D-erythritol => 2-C-Methyl-D-erythritol 2,4-cyclodiphosphate. 2-Phospho-4-(cytidine 5'-diphospho)-2-C-methyl-D-erythritol <=> 2-C-Methyl-D-erythritol 2,4-cyclodiphosphate + CMP (R05637, EC 4.6.1.12). Catalysed by 2-C-methyl-D-erythritol 2,4-cyclodiphosphate synthase: ispF (CDHC03_1833).
6. 2-C-Methyl-D-erythritol 2,4-cyclodiphosphate => 1-Hydroxy-2-methyl-2-butenyl 4-diphosphate. 2-C-Methyl-D-erythritol 2,4-cyclodiphosphate + 2 Reduced ferredoxin <=> 1-Hydroxy-2-methyl-2-butenyl 4-diphosphate + H2O + 2 Oxidized ferredoxin (R08689, EC 1.17.7.1). Catalysed by (E)-4-hydroxy-3-methylbut-2-enyl-diphosphate synthase: ispG (CDHC03_1419). Alternatively: 1-Hydroxy-2-methyl-2-butenyl 4-diphosphate + H2O + Oxidized flavodoxin <=> 2-C-Methyl-D-erythritol 2,4-cyclodiphosphate + Reduced flavodoxin (R10859, EC 1.17.7.3). Catalysed by (E)-4-hydroxy-3-methylbut-2-enyl-diphosphate synthase: ispG.
7. 1-Hydroxy-2-methyl-2-butenyl 4-diphosphate => Isopentenyl diphosphate. 1-Hydroxy-2-methyl-2-butenyl 4-diphosphate + 2 Reduced ferredoxin + 2 H+ <=> Isopentenyl diphosphate + 2 Oxidized ferredoxin + H2O (R05884, EC 1.17.7.4). Catalysed by 4-hydroxy-3-methylbut-2-en-1-yl diphosphate reductase: ispH (CDHC03_0847).
8. Isopentenyl diphosphate <=> Dimethylallyl diphosphate (R01123, EC 5.3.3.2). Catalysed by isopentenyl-diphosphate Delta-isomerase: idi (CDHC03_1629).

## C10-C20 isoprenoid biosynthesis, bacteria (module M00364, complete in this genome)
1. Dimethylallyl diphosphate + Isopentenyl diphosphate => Geranyl diphosphate. Dimethylallyl diphosphate + Isopentenyl diphosphate <=> Diphosphate + Geranyl diphosphate (R01658, EC 2.5.1.1). Catalysed by geranylgeranyl diphosphate synthase, type I: crtE (CDHC03_1524).
2. Geranyl diphosphate + Isopentenyl diphosphate => trans,trans-Farnesyl diphosphate. Geranyl diphosphate + Isopentenyl diphosphate <=> Diphosphate + trans,trans-Farnesyl diphosphate (R02003, EC 2.5.1.10). Catalysed by geranylgeranyl diphosphate synthase, type I: crtE.
3. trans,trans-Farnesyl diphosphate + Isopentenyl diphosphate => Geranylgeranyl diphosphate. trans,trans-Farnesyl diphosphate + Isopentenyl diphosphate <=> Diphosphate + Geranylgeranyl diphosphate (R02061, EC 2.5.1.29). Catalysed by geranylgeranyl diphosphate synthase, type I: crtE.

## Further reactions
Geranyl diphosphate + Isopentenyl diphosphate => 2-cis,6-trans-Farnesyl diphosphate. Geranyl diphosphate + Isopentenyl diphosphate <=> 2-cis,6-trans-Farnesyl diphosphate + Diphosphate (R08528, EC 2.5.1.68). Catalysed by short-chain Z-isoprenyl diphosphate synthase: uppS1 (CDHC03_0833).
1-Hydroxy-2-methyl-2-butenyl 4-diphosphate => Dimethylallyl diphosphate. Dimethylallyl diphosphate + 2 Oxidized ferredoxin + H2O <=> 1-Hydroxy-2-methyl-2-butenyl 4-diphosphate + 2 Reduced ferredoxin + 2 H+ (R08210, EC 1.17.7.4). Catalysed by 4-hydroxy-3-methylbut-2-en-1-yl diphosphate reductase: ispH.
trans,trans-Farnesyl diphosphate => di-trans,poly-cis-Undecaprenyl diphosphate. trans,trans-Farnesyl diphosphate + 8 Isopentenyl diphosphate <=> di-trans,poly-cis-Undecaprenyl diphosphate + 8 Diphosphate (R06447, EC 2.5.1.31). Catalysed by undecaprenyl diphosphate synthase: CDHC03_1610.

## Compounds on the reference map, across all species
Pyruvate; Acetyl-CoA; D-Glyceraldehyde 3-phosphate; Isopentenyl diphosphate; Dimethylallyl diphosphate; Acetoacetyl-CoA; Geranyl diphosphate; Geranylgeranyl diphosphate; (S)-3-Hydroxy-3-methylglutaryl-CoA; (R)-Mevalonate; trans,trans-Farnesyl diphosphate; (R)-5-Phosphomevalonate; (2E,6E)-Farnesol; (R)-5-Diphosphomevalonate; all-trans-Hexaprenyl diphosphate; cis-1,4-Polyisoprene; 2-trans,6-trans-Farnesal; all-trans-Nonaprenyl diphosphate; all-trans-Octaprenyl diphosphate; all-trans-Heptaprenyl diphosphate; all-trans-Pentaprenyl diphosphate; Protein C-terminal S-farnesyl-L-cysteine; di-trans,poly-cis-Undecaprenyl diphosphate; Protein C-terminal S-farnesyl-L-cysteine methyl ester; Phytyl diphosphate; ditrans,polycis-Polyprenyl diphosphate; Polyprenol; 2-C-Methyl-D-erythritol 4-phosphate; 4-(Cytidine 5'-diphospho)-2-C-methyl-D-erythritol; 2-Phospho-4-(cytidine 5'-diphospho)-2-C-methyl-D-erythritol; 1-Deoxy-D-xylulose 5-phosphate; 2-C-Methyl-D-erythritol 2,4-cyclodiphosphate; 1-Hydroxy-2-methyl-2-butenyl 4-diphosphate; Isoprene; 2-cis,6-trans-Farnesyl diphosphate; all-trans-Decaprenyl diphosphate; trans,octacis-Decaprenyl diphosphate; Farnesylcysteine; 2-cis,6-cis-Farnesyl diphosphate; tritrans,heptacis-Undecaprenyl diphosphate; trans,polycis-Polyprenyl diphosphate; S-Farnesyl protein; trans,trans-Farnesyl phosphate; Isopentenyl phosphate; (R)-Mevalonate 3-phosphate; (R)-Mevalonate 3,5-bisphosphate; trans-Anhydromevalonate 5-phosphate

## Modules complete in this genome
C10-C20 isoprenoid biosynthesis, bacteria (M00364)
C10-C20 isoprenoid biosynthesis, archaea (M00365)
C5 isoprenoid biosynthesis, non-mevalonate pathway (M00096)

## Related pathways
Glycolysis / Gluconeogenesis; Ubiquinone and other terpenoid-quinone biosynthesis; Cysteine and methionine metabolism
